# Solute transport > carrier-mediated transport > MFS superfamily > anion transporter (NRT1/PTR)

Organism: Triticum aestivum
Source: MapMan bin assignment (PLAZA 5.0)

Genes assigned to this bin (329):
LOC101290644 LOC123038291 LOC123039731 LOC123040160 LOC123040161 LOC123041496 LOC123041574 LOC123041985 LOC123042960 LOC123043072 LOC123044678 LOC123045079 LOC123045113 LOC123045122 LOC123045538 LOC123045876 LOC123045878 LOC123045879 LOC123046125 LOC123046598 LOC123047548 LOC123047549 LOC123047550 LOC123047580 LOC123047582
LOC123047583 LOC123048323 LOC123049473 LOC123049797 LOC123049943 LOC123049946 LOC123050796 LOC123050797 LOC123050962 LOC123050964 LOC123051806 LOC123052152 LOC123052918 LOC123053383 LOC123053749 LOC123053750 LOC123053752 LOC123055395 LOC123055517 LOC123055525 LOC123055536 LOC123055570 LOC123057064 LOC123057075 LOC123057097
LOC123057736 LOC123058591 LOC123058851 LOC123060034 LOC123061074 LOC123062129 LOC123062748 LOC123062749 LOC123062750 LOC123062751 LOC123062752 LOC123062756 LOC123062818 LOC123063026 LOC123063027 LOC123064670 LOC123065336 LOC123065697 LOC123065698 LOC123067272 LOC123067671 LOC123068689 LOC123070593 LOC123071574 LOC123071575
LOC123071576 LOC123071577 LOC123071659 LOC123071660 LOC123071920 LOC123073868 LOC123074780 LOC123075054 LOC123075212 LOC123076393 LOC123077013 LOC123077017 LOC123077202 LOC123079243 LOC123079909 LOC123079910 LOC123079911 LOC123079912 LOC123079913 LOC123079915 LOC123079916 LOC123079920 LOC123080004 LOC123080005 LOC123080235
LOC123081780 LOC123081781 LOC123083341 LOC123083342 LOC123084375 LOC123085231 LOC123085233 LOC123086740 LOC123087068 LOC123087271 LOC123087273 LOC123088297 LOC123088298 LOC123089866 LOC123090711 LOC123090894 LOC123091241 LOC123091895 LOC123092845 LOC123092846 LOC123092848 LOC123092850 LOC123092972 LOC123093703 LOC123093921
LOC123093962 LOC123093983 LOC123095026 LOC123095697 LOC123095718 LOC123095921 LOC123096227 LOC123098131 LOC123098133 LOC123098135 LOC123098954 LOC123099127 LOC123100109 LOC123101935 LOC123102158 LOC123102292 LOC123103214 LOC123104352 LOC123105025 LOC123105199 LOC123105890 LOC123106088 LOC123106143 LOC123106558 LOC123108251
LOC123108252 LOC123108253 LOC123110032 LOC123110299 LOC123111414 LOC123112267 LOC123113317 LOC123113477 LOC123115699 LOC123115701 LOC123117522 LOC123117523 LOC123117526 LOC123119041 LOC123119335 LOC123119473 LOC123120505 LOC123120790 LOC123120800 LOC123123001 LOC123123531 LOC123123533 LOC123124345 LOC123125554 LOC123126018
LOC123126621 LOC123126657 LOC123127795 LOC123128042 LOC123128084 LOC123128842 LOC123130077 LOC123130441 LOC123130818 LOC123130819 LOC123130820 LOC123131826 LOC123132600 LOC123132609 LOC123133216 LOC123133360 LOC123134378 LOC123134380 LOC123134419 LOC123134453 LOC123134464 LOC123134474 LOC123135744 LOC123136512 LOC123137824
LOC123139304 LOC123140857 LOC123141672 LOC123141673 LOC123141676 LOC123143316 LOC123144006 LOC123145136 LOC123145290 LOC123145990 LOC123146973 LOC123146995 LOC123147086 LOC123147354 LOC123148070 LOC123148239 LOC123148579 LOC123149065 LOC123149977 LOC123150591 LOC123151305 LOC123152063 LOC123152068 LOC123152603 LOC123152618
LOC123154054 LOC123154967 LOC123155552 LOC123156759 LOC123157048 LOC123158908 LOC123159130 LOC123159337 LOC123159439 LOC123159622 LOC123160381 LOC123160439 LOC123160807 LOC123160932 LOC123161346 LOC123161591 LOC123161877 LOC123162100 LOC123162977 LOC123164649 LOC123164812 LOC123164860 LOC123166326 LOC123166623 LOC123166811
LOC123166954 LOC123167242 LOC123167396 LOC123167473 LOC123168816 LOC123168822 LOC123169802 LOC123169803 LOC123169878 LOC123170147 LOC123170183 LOC123170186 LOC123170327 LOC123170501 LOC123170521 LOC123176698 LOC123179968 LOC123181000 LOC123181001 LOC123181617 LOC123182006 LOC123182008 LOC123182124 LOC123182125 LOC123185886
LOC123186008 LOC123186701 LOC123186895 LOC123186924 LOC123186927 LOC123188010 LOC123188879 LOC123189289 LOC123189629 LOC123189630 LOC123190331 LOC123191169 LOC123191170 LOC123191210 LOC123191367 LOC543406 LOC543458 TraesCS1A03G0529400 TraesCS1A03G0529500 TraesCS1B03G0619300 TraesCS1D03G0510700 TraesCS1D03G0510800 TraesCS1D03G0646900 TraesCS2A03G0811500 TraesCS2A03G0856700
TraesCS2A03G0856900 TraesCS2A03G1335900 TraesCS2A03G1336600 TraesCS2B03G0011300 TraesCS2D03G1305100 TraesCS3A03G0180300 TraesCS3A03G0691000 TraesCS3A03G0902700 TraesCS3A03G0902800 TraesCS3A03G0904600 TraesCS3A03G0922900 TraesCS3B03G0155800 TraesCS3B03G1026500 TraesCS3B03G1026800 TraesCS3B03G1027700 TraesCS3B03G1118500 TraesCS3D03G0412500 TraesCS4A03G0154400 TraesCS4B03G0058300 TraesCS4B03G0124400 TraesCS6A03G0715800 TraesCS6B03G0850300 TraesCS6B03G0905400 TraesCS6D03G0602200 TraesCS7A03G0925500
TraesCS7A03G1001100 TraesCS7A03G1224000 TraesCS7D03G0175500 TraesCS7D03G1163300

Identifier: 24.2.2.9
Parent bin: Solute transport > carrier-mediated transport > MFS superfamily
